Organism: Brassica napus
Source: MapMan bin assignment (PLAZA 5.0)

Genes assigned to this bin (33):
A01p00190, A02p20000, A02p22250, A04p24310, A05p14220, A06p48790, A07p27510, A07p28770, A07p41110, A07p43870, A08p23870, A08p23920, A08p36160, A09p28770, A09p67180, A10p04660, C01p00290, C02p34080, C02p35680, C03p77430, C03p77560, C04p18950, C04p61140, C05p04320, C06p30450,
C06p32530, C06p49530, C06p52500, C07p63450, C08p02360, C08p41630, C08p51450, C09p36540

MapMan bin: RNA biosynthesis > transcriptional regulation > C2C2 transcription factor superfamily > transcription factor (BBX-DBB)
Identifier: 15.5.1.1
Parent bin: RNA biosynthesis > transcriptional regulation > C2C2 transcription factor superfamily
